A KEGG organism pathway
Organism: Xanthomonas prunicola (Prokaryotes > Bacteria > other Gammaproteobacteria > Xanthomonas)
Projected from a reference pathway through KEGG orthologs, so not all of it need apply to this organism.

## Genes
recJ (MUG10_22610): single-stranded-DNA-specific exonuclease RecJ [K07462; EC 3.1.-.-]
MUG10_17335: single-stranded DNA-binding protein [K03111]
MUG10_21025: single-stranded DNA-binding protein [K03111]
recF (MUG10_10400): DNA replication/repair protein RecF [K03629]
recO (MUG10_03115): DNA repair protein RecO [K03584]
recR (MUG10_04300): recombination mediator RecR [K06187]
recA (MUG10_00280): recombinase RecA [K03553]
polA (MUG10_11565): DNA polymerase I [K02335; EC 2.7.7.7]
ruvA (MUG10_16105): Holliday junction branch migration protein RuvA [K03550]
ruvB (MUG10_16120): Holliday junction branch migration DNA helicase RuvB [K03551; EC 5.6.2.4]
ruvC (MUG10_16100): crossover junction endodeoxyribonuclease RuvC [K01159; EC 3.1.21.10]
recG (MUG10_15105): ATP-dependent DNA helicase RecG [K03655; EC 5.6.2.4]
recB (MUG10_10605): exodeoxyribonuclease V subunit beta [K03582; EC 3.1.11.5]
recC (MUG10_10600): exodeoxyribonuclease V subunit gamma [K03583; EC 3.1.11.5]
recD (MUG10_10610): exodeoxyribonuclease V subunit alpha [K03581; EC 3.1.11.5]
dnaE (MUG10_02675): DNA polymerase III subunit alpha [K02337; EC 2.7.7.7]
dnaN (MUG10_10405): DNA polymerase III subunit beta [K02338; EC 2.7.7.7]
holA (MUG10_17960): DNA polymerase III subunit delta [K02340; EC 2.7.7.7]
MUG10_04205: DNA polymerase III subunit delta' [K02341; EC 2.7.7.7]
dnaQ (MUG10_04435): DNA polymerase III subunit epsilon [K02342; EC 2.7.7.7]
MUG10_06520: DNA polymerase III subunit chi [K02339; EC 2.7.7.7]
MUG10_12860: primosomal protein N' [K04066; EC 5.6.2.4]

The pathway described above: Homologous recombination - Xanthomonas prunicola
KEGG pathway xpr03440
Class: Genetic Information Processing > Replication and repair

Homologous recombination (HR) is essential for the accurate repair of DNA double-strand breaks (DSBs), potentially lethal lesions. HR takes place in the late S-G2 phase of the cell cycle and involves the generation of a single-stranded region of DNA, followed by strand invasion, formation of a Holliday junction, DNA synthesis using the intact strand as a template, branch migration and resolution. It is investigated that RecA/Rad51 family proteins play a central role. The breast cancer susceptibility protein Brca2 and the RecQ helicase BLM (Bloom syndrome mutated) are tumor suppressors that maintain genome integrity, at least in part, through HR.
